Fatty Acid Degradation in Owenweeksia hongkongensis DSM 17368
Subsystem of EMBL GEMs Owenweeksia hongkongensis DSM 17368, a genome-scale metabolic model of Owenweeksia hongkongensis DSM 17368. It holds 3 reactions and 4 genes.
The model file names no subsystems; reactions are grouped by the subsystem or pathway that their identifiers have in BiGG, VMH, KEGG or MetaCyc, so a group may be only a fragment of its pathway.

1. Acyl-CoA dehydrogenase (butanoyl-CoA), EC 1.3.99.2
   Crotonoyl-CoA + H+ + NADH => Butanoyl-CoA + NAD+  (cytosol)
   Genes: WP_014201963.1 or WP_014202109.1 or WP_041628044.1

2. Acyl-CoA dehydrogenase (hexanoyl-CoA), EC 1.3.1.44
   H+ + Trans-Hex-2-enoyl-CoA + NADH => Hexanoyl-CoA (n-C6:0CoA) + NAD+  (cytosol)
   Genes: WP_014202109.1 or WP_041628044.1

3. Fatty acid  CoA ligase  tetradecanoate
   ATP + CoA + Tetradecanoate (n-C14:0) => AMP + Diphosphate + Tetradecanoyl-CoA (n-C14:0CoA)  (cytosol)
   Genes: WP_014200608.1

Genes: WP_014201963.1, WP_014202109.1, WP_041628044.1, WP_014200608.1